Organism: Heliomicrobium modesticaldum Ice1. Proteins placed by automatic annotation (unreviewed entries).

Sub-pathway: S-adenosyl-L-methionine from L-methionine
Step 1 of 1: methionine adenosyltransferase (EC 2.5.1.6). Genes: metK (HM1_2130, B0TGS6)
  L-methionine + ATP + H2O = S-adenosyl-L-methionine + phosphate + diphosphate [RHEA:21080]

Pathway: S-adenosyl-L-methionine biosynthesis (amino-acid biosynthesis) in Heliomicrobium modesticaldum Ice1.
